Sulfur metabolism - Legionella micdadei
KEGG pathway tmc00920
Organism: Legionella micdadei (Prokaryotes > Bacteria > other Gammaproteobacteria > Legionella)
Projected from a reference pathway through KEGG orthologs, so not all of it need apply to this organism.
Class: Metabolism > Energy metabolism

[Reactions]
- O-Acetyl-L-serine + Hydrogen sulfide => L-Cysteine. O-Acetyl-L-serine + Hydrogen sulfide <=> L-Cysteine + Acetate (R00897, EC 2.5.1.47). Catalysed by cysteine synthase: LMI_3045.
- Thiosulfate => Tetrathionate. 2 Thiosulfate + Decylubiquinone <=> Tetrathionate + Decylubiquinol (R07177, EC 1.8.5.2). Catalysed by thiosulfate dehydrogenase (quinone): doxD (LMI_1625).
- L-Homoserine => O-Succinyl-L-homoserine. Succinyl-CoA + L-Homoserine <=> CoA + O-Succinyl-L-homoserine (R01777, EC 2.3.1.46). Catalysed by homoserine O-acetyltransferase/O-succinyltransferase: LMI_2230.
